A KEGG organism pathway
Organism: Robiginitalea biformata (Prokaryotes > Bacteria > Bacteroidota > Robiginitalea)
The steps and any description are KEGG's general ones. This genome's genes are matched to them by orthology.

Reaction sequence 1:
1) Propanoyl-CoA => (S)-Methylmalonyl-CoA. ATP + Propanoyl-CoA + HCO3- <=> ADP + Orthophosphate + (S)-Methylmalonyl-CoA (R01859, EC 6.4.1.3). Catalysed by propionyl-CoA carboxylase beta subunit: RB2501_01575.
2) (S)-Methylmalonyl-CoA <=> (R)-Methylmalonyl-CoA. (R)-Methylmalonyl-CoA <=> (S)-Methylmalonyl-CoA (R02765, EC 5.1.99.1). Catalysed by methylmalonyl-CoA/ethylmalonyl-CoA epimerase: RB2501_07035.
3) (R)-Methylmalonyl-CoA <=> Succinyl-CoA (R00833, EC 5.4.99.2). Catalysed by methylmalonyl-CoA mutase: RB2501_01600, RB2501_01605.

Further reactions:
  L-Leucine <=> 4-Methyl-2-oxopentanoate. L-Leucine + 2-Oxoglutarate <=> 4-Methyl-2-oxopentanoate + L-Glutamate (R01090, EC 2.6.1.42). Catalysed by branched-chain amino acid aminotransferase: RB2501_13634, RB2501_11167.
  4-Methyl-2-oxopentanoate + Thiamin diphosphate => 3-Methyl-1-hydroxybutyl-ThPP. 4-Methyl-2-oxopentanoate + Thiamin diphosphate <=> 3-Methyl-1-hydroxybutyl-ThPP + CO2 (R07601, EC 1.2.4.4). Catalysed by 2-oxoisovalerate dehydrogenase E1 component: RB2501_14694.
  3-Methyl-1-hydroxybutyl-ThPP + Enzyme N6-(lipoyl)lysine <=> [Dihydrolipoyllysine-residue (2-methylpropanoyl)transferase] S-(3-methylbutanoyl)dihydrolipoyllysine + Thiamin diphosphate (R07602, EC 1.2.4.4). Catalysed by 2-oxoisovalerate dehydrogenase E1 component: RB2501_14694.
  Enzyme N6-(dihydrolipoyl)lysine => Enzyme N6-(lipoyl)lysine. Enzyme N6-(dihydrolipoyl)lysine + NAD+ <=> Enzyme N6-(lipoyl)lysine + NADH + H+ (R07618, EC 1.8.1.4). Catalysed by dihydrolipoyl dehydrogenase: RB2501_14314, RB2501_12642.
  3-Methylcrotonyl-CoA => 3-Methylglutaconyl-CoA. ATP + 3-Methylcrotonyl-CoA + HCO3- <=> ADP + Orthophosphate + 3-Methylglutaconyl-CoA (R04138, EC 6.4.1.4). Catalysed by 3-methylcrotonyl-CoA carboxylase beta subunit: RB2501_15669.
  (S)-3-Hydroxy-3-methylglutaryl-CoA => Acetoacetate. (S)-3-Hydroxy-3-methylglutaryl-CoA <=> Acetyl-CoA + Acetoacetate (R01360, EC 4.1.3.4). Catalysed by hydroxymethylglutaryl-CoA lyase: RB2501_11347.
  3-Methyl-2-oxobutanoic acid + Thiamin diphosphate => 2-Methyl-1-hydroxypropyl-ThPP. 3-Methyl-2-oxobutanoic acid + Thiamin diphosphate <=> 2-Methyl-1-hydroxypropyl-ThPP + CO2 (R07599, EC 1.2.4.4). Catalysed by 2-oxoisovalerate dehydrogenase E1 component: RB2501_14694.
  2-Methyl-1-hydroxypropyl-ThPP + Enzyme N6-(lipoyl)lysine <=> [Dihydrolipoyllysine-residue (2-methylpropanoyl)transferase] S-(2-methylpropanoyl)dihydrolipoyllysine + Thiamin diphosphate (R07600, EC 1.2.4.4). Catalysed by 2-oxoisovalerate dehydrogenase E1 component: RB2501_14694.
  (S)-3-Methyl-2-oxopentanoic acid + Thiamin diphosphate => 2-Methyl-1-hydroxybutyl-ThPP. (S)-3-Methyl-2-oxopentanoic acid + Thiamin diphosphate <=> 2-Methyl-1-hydroxybutyl-ThPP + CO2 (R07603, EC 1.2.4.4). Catalysed by 2-oxoisovalerate dehydrogenase E1 component: RB2501_14694.
  Enzyme N6-(lipoyl)lysine + 2-Methyl-1-hydroxybutyl-ThPP => [Dihydrolipoyllysine-residue (2-methylpropanoyl)transferase] S-(2-methylbutanoyl)dihydrolipoyllysine + Thiamin diphosphate. 2-Methyl-1-hydroxybutyl-ThPP + Enzyme N6-(lipoyl)lysine <=> [Dihydrolipoyllysine-residue (2-methylpropanoyl)transferase] S-(2-methylbutanoyl)dihydrolipoyllysine + Thiamin diphosphate (R07604, EC 1.2.4.4). Catalysed by 2-oxoisovalerate dehydrogenase E1 component: RB2501_14694.
  2-Methylacetoacetyl-CoA => Propanoyl-CoA + Acetyl-CoA. Propanoyl-CoA + Acetyl-CoA <=> CoA + 2-Methylacetoacetyl-CoA (R00927, EC 2.3.1.16). Catalysed by acetyl-CoA acyltransferase: RB2501_00421.
  Acetyl-CoA <=> Acetoacetyl-CoA. 2 Acetyl-CoA <=> CoA + Acetoacetyl-CoA (R00238, EC 2.3.1.16, 2.3.1.9). Catalysed by acetyl-CoA C-acetyltransferase: RB2501_12989; acetyl-CoA acyltransferase: RB2501_00421.
  Methylmalonate => (R)-Methylmalonyl-CoA. Methylmalonate + CoA + ATP <=> (R)-Methylmalonyl-CoA + AMP + Diphosphate (R03383, EC 6.2.1.-). Catalysed by malonyl-CoA/methylmalonyl-CoA synthetase: RB2501_09090.
  Acetoacetate <=> Acetoacetyl-CoA. Succinyl-CoA + Acetoacetate <=> Succinate + Acetoacetyl-CoA (R00410, EC 2.8.3.5). Catalysed by 3-oxoacid CoA-transferase subunit A: RB2501_06425; 3-oxoacid CoA-transferase subunit B: RB2501_06415.
  L-Valine <=> 3-Methyl-2-oxobutanoic acid. L-Valine + 2-Oxoglutarate <=> 3-Methyl-2-oxobutanoic acid + L-Glutamate (R01214, EC 2.6.1.42). Catalysed by branched-chain amino acid aminotransferase: RB2501_13634, RB2501_11167.
  L-Isoleucine <=> (S)-3-Methyl-2-oxopentanoic acid. L-Isoleucine + 2-Oxoglutarate <=> (S)-3-Methyl-2-oxopentanoic acid + L-Glutamate (R02199, EC 2.6.1.42). Catalysed by branched-chain amino acid aminotransferase: RB2501_13634, RB2501_11167.

This pathway is Valine, leucine and isoleucine degradation - Robiginitalea biformata.
KEGG pathway rbi00280
Class: Metabolism > Amino acid metabolism
